Organism: Aliikangiella coralliicola. Proteins placed by automatic annotation (unreviewed entries).

Sub-pathway: L-glutamate from L-proline
Step 2 of 2: L-glutamate gamma-semialdehyde dehydrogenase (EC 1.2.1.88); proline dehydrogenase (EC 1.5.5.2). Genes: putA (FLL46_09880, A0A545UDY3)
  L-glutamate 5-semialdehyde + NAD(+) + H2O = L-glutamate + NADH + 2 H(+) [RHEA:30235]
  L-proline + a quinone = (S)-1-pyrroline-5-carboxylate + a quinol + H(+) [RHEA:23784]

Pathway: L-proline degradation into L-glutamate (amino-acid degradation) in Aliikangiella coralliicola.
